Organism: Chlorobaculum limnaeum. Proteins placed by automatic annotation (unreviewed entries).

Sub-pathway: D-glycero-alpha-D-manno-heptose 7-phosphate and D-glycero-beta-D-manno-heptose 7-phosphate from sedoheptulose 7-phosphate
Step 1 of 1: D-sedoheptulose-7-phosphate isomerase (EC 5.3.1.28). Genes: gmhA (BIU88_10920, A0A1D8D082)
  2 D-sedoheptulose 7-phosphate = D-glycero-alpha-D-manno-heptose 7-phosphate + D-glycero-beta-D-manno-heptose 7-phosphate [RHEA:27489]

Pathway: D-glycero-D-manno-heptose 7-phosphate biosynthesis (carbohydrate biosynthesis) in Chlorobaculum limnaeum.
